A KEGG organism pathway
Organism: Anaerolinea thermophila (Prokaryotes > Bacteria > Chloroflexota > Anaerolinea)
The steps and any description are KEGG's general ones. This genome's genes are matched to them by orthology.

Reaction sequence 1:
1. Pyruvate + Thiamin diphosphate => 2-(alpha-Hydroxyethyl)thiamine diphosphate. Pyruvate + Thiamin diphosphate <=> 2-(alpha-Hydroxyethyl)thiamine diphosphate + CO2 (R00014, EC 1.2.4.1). Catalysed by pyruvate dehydrogenase E1 component subunit alpha: pdhA (ANT_14260); pyruvate dehydrogenase E1 component subunit beta: pdhB (ANT_14270).
2. 2-(alpha-Hydroxyethyl)thiamine diphosphate + Enzyme N6-(lipoyl)lysine <=> [Dihydrolipoyllysine-residue acetyltransferase] S-acetyldihydrolipoyllysine + Thiamin diphosphate (R03270, EC 1.2.4.1). Catalysed by pyruvate dehydrogenase E1 component subunit alpha: pdhA; pyruvate dehydrogenase E1 component subunit beta: pdhB.
3. [Dihydrolipoyllysine-residue acetyltransferase] S-acetyldihydrolipoyllysine <=> Acetyl-CoA + Enzyme N6-(dihydrolipoyl)lysine. Acetyl-CoA + Enzyme N6-(dihydrolipoyl)lysine <=> CoA + [Dihydrolipoyllysine-residue acetyltransferase] S-acetyldihydrolipoyllysine (R02569, EC 2.3.1.12). Catalysed by pyruvate dehydrogenase E2 component (dihydrolipoyllysine-residue acetyltransferase): pdhC (ANT_14280).
* Alternative to steps 1-3: Pyruvate => Acetyl-CoA. Pyruvate + CoA + NAD+ <=> Acetyl-CoA + CO2 + NADH + H+ (R00209, EC 1.2.1.104). Catalysed by pyruvate dehydrogenase E1 component subunit alpha: pdhA; pyruvate dehydrogenase E1 component subunit beta: pdhB; dihydrolipoyl dehydrogenase: lpd (ANT_00050); pyruvate dehydrogenase E2 component (dihydrolipoyllysine-residue acetyltransferase): pdhC. Alternatively: 2 Reduced ferredoxin + Acetyl-CoA + CO2 + 2 H+ <=> 2 Oxidized ferredoxin + Pyruvate + CoA (R01196, EC 1.2.7.1, 1.2.7.11). Catalysed by 2-oxoglutarate/2-oxoacid ferredoxin oxidoreductase subunit alpha: ANT_04500, ANT_18150; 2-oxoglutarate/2-oxoacid ferredoxin oxidoreductase subunit beta: ANT_04510, ANT_18140; pyruvate-ferredoxin/flavodoxin oxidoreductase: ANT_28320. Alternatively: Pyruvate + CoA + Oxidized flavodoxin <=> Acetyl-CoA + CO2 + Reduced flavodoxin (R10866, EC 1.2.8.1). Catalysed by pyruvate-ferredoxin/flavodoxin oxidoreductase: ANT_28320.
4. Enzyme N6-(dihydrolipoyl)lysine <=> Enzyme N6-(lipoyl)lysine. Enzyme N6-(dihydrolipoyl)lysine + NAD+ <=> Enzyme N6-(lipoyl)lysine + NADH + H+ (R07618, EC 1.8.1.4). Catalysed by dihydrolipoyl dehydrogenase: lpd.

Further reactions:
* Pyruvate <=> Phosphoenolpyruvate. ATP + Pyruvate + Orthophosphate <=> AMP + Phosphoenolpyruvate + Diphosphate (R00206, EC 2.7.9.1). Catalysed by pyruvate, orthophosphate dikinase: ppdK (ANT_14230).
* Pyruvate <=> Phosphoenolpyruvate. ATP + Pyruvate + H2O <=> AMP + Phosphoenolpyruvate + Orthophosphate (R00199, EC 2.7.9.2). Catalysed by pyruvate, water dikinase: ANT_27120.
* Phosphoenolpyruvate => Pyruvate. ATP + Pyruvate <=> ADP + Phosphoenolpyruvate (R00200, EC 2.7.1.40). Catalysed by pyruvate kinase: pyk (ANT_18110).
* Acetyl phosphate => Acetate. Acetyl phosphate + H2O <=> Acetate + Orthophosphate (R00317, EC 3.6.1.7). Catalysed by acylphosphatase: ANT_19950.
* Acetate <=> Acetyl-CoA. ATP + Acetate + CoA <=> ADP + Acetyl-CoA + Orthophosphate (R00229, EC 6.2.1.13). Catalysed by acetate---CoA ligase (ADP-forming): ANT_15600, ANT_16580.
* Acetyl-CoA => Acetoacetyl-CoA. 2 Acetyl-CoA <=> CoA + Acetoacetyl-CoA (R00238, EC 2.3.1.9). Catalysed by acetyl-CoA C-acetyltransferase: ANT_17310, ANT_28800.
* Acetyl-CoA => alpha-Isopropylmalate. alpha-Isopropylmalate + CoA <=> Acetyl-CoA + 3-Methyl-2-oxobutanoic acid + H2O (R01213, EC 2.3.3.13). Catalysed by 2-isopropylmalate synthase: ANT_08210, leuA (ANT_03290), ANT_03330.
* Oxaloacetate <=> Phosphoenolpyruvate. ATP + Oxaloacetate <=> ADP + Phosphoenolpyruvate + CO2 (R00341, EC 4.1.1.49). Catalysed by phosphoenolpyruvate carboxykinase (ATP): pckA (ANT_14590).
* Phosphoenolpyruvate => Pyruvate. Nucleoside triphosphate + Pyruvate <=> NDP + Phosphoenolpyruvate (R02320, EC 2.7.1.40). Catalysed by pyruvate kinase: pyk.
* Oxaloacetate => Pyruvate. Oxaloacetate + 2 Sodium cation <=> Pyruvate + CO2 + 2 Sodium cation (R12212, EC 7.2.4.2). Catalysed by carboxybiotin decarboxylase: mmdB (ANT_05830).
* (S)-Malate <=> Fumarate. (S)-Malate <=> Fumarate + H2O (R01082, EC 4.2.1.2). Catalysed by fumarate hydratase, class I: ANT_30960; fumarate hydratase subunit beta: ANT_30970.
* (S)-Lactate <=> Pyruvate. (S)-Lactate + NAD+ <=> Pyruvate + NADH + H+ (R00703, EC 1.1.1.27). Catalysed by L-lactate dehydrogenase: ldh (ANT_16210).
* (S)-Lactate <=> (R)-Lactate (R01450, EC 5.1.2.1). Catalysed by lactate racemase: ANT_08010, ANT_14630.
* Acetaldehyde <=> Acetyl-CoA. Acetaldehyde + CoA + NAD+ <=> Acetyl-CoA + NADH + H+ (R00228, EC 1.2.1.10). Catalysed by acetaldehyde dehydrogenase (acetylating): eutE (ANT_07220).
* Ethanol <=> Acetaldehyde. Ethanol + NAD+ <=> Acetaldehyde + NADH + H+ (R00754, EC 1.1.1.1). Catalysed by alcohol dehydrogenase, propanol-preferring: adh (ANT_18810).
* (R)-S-Lactoylglutathione => (R)-Lactate. (R)-S-Lactoylglutathione + H2O <=> Glutathione + (R)-Lactate (R01736, EC 3.1.2.6). Catalysed by hydroxyacylglutathione hydrolase: ANT_16090.

The pathway described above: Pyruvate metabolism - Anaerolinea thermophila
KEGG pathway atm00620
Class: Metabolism > Carbohydrate metabolism

Modules complete in this genome:
* Pyruvate oxidation, pyruvate => acetyl-CoA (M00307)
